Organism: Brenneria salicis ATCC 15712 = DSM 30166. Proteins placed by automatic annotation (unreviewed entries).

Sub-pathway: L-tryptophan from chorismate
Step 1 of 5: anthranilate synthase (EC 4.1.3.27). Genes: DES54_12327 (A0A366I213)
  chorismate + L-glutamine = anthranilate + pyruvate + L-glutamate + H(+) [RHEA:21732]
Step 2 of 5: anthranilate phosphoribosyltransferase (EC 2.4.2.18). Genes: trpD (DES54_12329, A0A366I1Y9)
  N-(5-phospho-beta-D-ribosyl)anthranilate + diphosphate = 5-phospho-alpha-D-ribose 1-diphosphate + anthranilate [RHEA:11768]
Step 4 of 5: indole-3-glycerol-phosphate synthase (EC 4.1.1.48); phosphoribosylanthranilate isomerase (EC 5.3.1.24). Genes: trpC (DES54_12330, A0A366I480)
  1-(2-carboxyphenylamino)-1-deoxy-D-ribulose 5-phosphate + H(+) = (1S,2R)-1-C-(indol-3-yl)glycerol 3-phosphate + CO2 + H2O [RHEA:23476]
  N-(5-phospho-beta-D-ribosyl)anthranilate = 1-(2-carboxyphenylamino)-1-deoxy-D-ribulose 5-phosphate [RHEA:21540]
Step 5 of 5: tryptophan synthase (EC 4.2.1.20). Genes: trpA (DES54_12332, A0A366I260), trpB (DES54_12331, A0A366I4D5)
  (1S,2R)-1-C-(indol-3-yl)glycerol 3-phosphate + L-serine = D-glyceraldehyde 3-phosphate + L-tryptophan + H2O [RHEA:10532]

Pathway: L-tryptophan biosynthesis (amino-acid biosynthesis) in Brenneria salicis ATCC 15712 = DSM 30166.
